Amino acid metabolism > biosynthesis > aspartate family > asparagine
Anthoceros agrestis, MapMan bin assignment (PLAZA 5.0)

Identifier: 4.1.2.1
Parent bin: Amino acid metabolism > biosynthesis > aspartate family
Child terms with annotated genes: Amino acid metabolism > biosynthesis > aspartate family > asparagine > glutamine-dependent asparagine synthetase (1); Amino acid metabolism > biosynthesis > aspartate family > asparagine > L-asparaginase (1); Amino acid metabolism > biosynthesis > aspartate family > asparagine > asparagine aminotransaminase (1)

Amino acid metabolism > biosynthesis > aspartate family > asparagine > glutamine-dependent asparagine synthetase (1):
- AagrBONN_evm.TU.Sc2ySwM_344.215

Amino acid metabolism > biosynthesis > aspartate family > asparagine > L-asparaginase (1):
AagrBONN_evm.TU.Sc2ySwM_117.3587

Amino acid metabolism > biosynthesis > aspartate family > asparagine > asparagine aminotransaminase (1):
- AagrBONN_evm.TU.Sc2ySwM_344.3612
